D-alanine biosynthesis in Pseudonocardia autotrophica

Class: Amino-acid biosynthesis. Proteins placed by automatic annotation (unreviewed entries).

Sub-pathway: D-alanine from L-alanine
Step 1 of 1: alanine racemase (EC 5.1.1.1). Genes: alr (BG845_02387, A0A1Y2N0S9)
  L-alanine = D-alanine [RHEA:20249]
